Pyruvate metabolism in Azoarcus olearius DQS4
Subsystem of EMBL GEMs Azoarcus olearius DQS4, a genome-scale metabolic model of Azoarcus olearius DQS4. It holds 8 reactions and 12 genes.
The model file names no subsystems; reactions are grouped by the subsystem or pathway that their identifiers have in BiGG, VMH, KEGG or MetaCyc, so a group may be only a fragment of its pathway.

1. Acetate kinase (ACKr), EC 2.7.2.15
   Acetate + ATP <=> Acetyl phosphate + ADP  (cytosol)
   Genes: WP_065341387.1

2. Phosphotransacetylase (PTAr), EC 2.3.1.8
   Acetyl-CoA + Phosphate <=> Acetyl phosphate + Coenzyme A  (cytosol)
   Genes: WP_011767360.1

3. Acetyl-CoA synthetase (ACS), EC 6.2.1.1
   Acetate + ATP + Coenzyme A => Acetyl-CoA + AMP + Diphosphate  (cytosol)
   Genes: WP_011766145.1 or WP_065340515.1

4. Acetaldehyde dehydrogenase (acetylating) (ACALD), EC 1.2.1.10
   Acetaldehyde + Coenzyme A + Nicotinamide adenine dinucleotide <=> Acetyl-CoA + H+ + Nicotinamide adenine dinucleotide - reduced  (cytosol)
   Genes: WP_065340438.1 or WP_065340707.1 or WP_084018536.1

5. Succinyl-CoA:acetate CoA transferase (SUCOAACTr), EC 2.8.3.18
   Acetate + Succinyl-CoA <=> Acetyl-CoA + Succinate  (cytosol)
   Genes: WP_011767030.1

6. Aldose reductase (acetol) (ALR3)
   Acetol + H+ + Nicotinamide adenine dinucleotide phosphate - reduced => (S)-Propane-1,2-diol + Nicotinamide adenine dinucleotide phosphate  (cytosol)

7. Alcohol dehydrogenase  reverse rxn  acetaldehyde   ethanol (ALCD2ir), EC 1.1.1.71
   Acetaldehyde + H+ + Nicotinamide adenine dinucleotide - reduced => Ethanol + Nicotinamide adenine dinucleotide  (cytosol)
   Genes: WP_065341155.1 or WP_065341578.1

8. Alcohol dehydrogenase (ethanol) (ALCD2x), EC 1.1.1.71
   Ethanol + Nicotinamide adenine dinucleotide <=> Acetaldehyde + H+ + Nicotinamide adenine dinucleotide - reduced  (cytosol)
   Genes: WP_011765704.1 or WP_065341155.1 or WP_065341373.1 or WP_065341578.1 or WP_084018536.1